One subsystem of EMBL GEMs Streptomyces wuyuanensis CGMCC 4 7042, a genome-scale metabolic model of Streptomyces wuyuanensis CGMCC 4 7042: 11 reactions and 13 genes.
The model file names no subsystems; reactions are grouped by the subsystem or pathway that their identifiers have in BiGG, VMH, KEGG or MetaCyc, so a group may be only a fragment of its pathway.

1. Beta-D-Glucose-6-phosphate NADP+ 1-oxoreductase, EC 1.1.1.49
   NADP+ + Beta D glucose 6 phosphate => 6-phospho-D-glucono-1,5-lactone + H+ + NADPH  (cytosol)
   Genes: zwf [WP_093651922_1]

2. Glucose 6-phosphate dehydrogenase, EC 1.1.1.49
   D-Glucose 6-phosphate + NADP+ <=> 6-phospho-D-glucono-1,5-lactone + H+ + NADPH  (cytosol)
   Genes: zwf [WP_093651922_1] or zwf [WP_093653130_1]

3. 6-phosphogluconolactonase, EC 3.1.1.31
   6-phospho-D-glucono-1,5-lactone + H2O => 6-Phospho-D-gluconate + H+  (cytosol)
   Genes: pgl [WP_093653132_1] or BLT82_RS14070 [WP_093654538_1]

4. 6-phosphogluconate dehydratase, EC 4.2.1.12
   6-Phospho-D-gluconate => 2-Dehydro-3-deoxy-D-gluconate 6-phosphate + H2O  (cytosol)
   Genes: BLT82_RS06175 [WP_093652815_1]

5. 2-dehydro-3-deoxy-phosphogluconate aldolase, EC 4.1.2.55
   2-Dehydro-3-deoxy-D-gluconate 6-phosphate => Glyceraldehyde 3-phosphate + Pyruvate  (cytosol)
   Genes: eda [WP_093659393_1]

6. Transaldolase, EC 2.2.1.2
   Glyceraldehyde 3-phosphate + Sedoheptulose 7-phosphate <=> D-Erythrose 4-phosphate + D-Fructose 6-phosphate  (cytosol)
   Genes: tal [WP_093653129_1]

7. Transketolase, EC 2.2.1.1
   D-Erythrose 4-phosphate + D-Xylulose 5-phosphate <=> D-Fructose 6-phosphate + Glyceraldehyde 3-phosphate  (cytosol)
   Genes: tkt [WP_093651920_1] or tkt [WP_093653128_1] or BLT82_RS26340 [WP_093659126_1]

8. Transketolase, EC 2.2.1.1
   Alpha-D-Ribose 5-phosphate + D-Xylulose 5-phosphate <=> Glyceraldehyde 3-phosphate + Sedoheptulose 7-phosphate  (cytosol)
   Genes: tkt [WP_093651920_1] or tkt [WP_093653128_1] or BLT82_RS26340 [WP_093659126_1]

9. Phosphogluconate dehydrogenase, EC 1.1.1.44
   6-Phospho-D-gluconate + NADP+ => CO2 + NADPH + D-Ribulose 5-phosphate  (cytosol)
   Genes: gnd [WP_093651921_1] or gnd [WP_093655625_1] or gndA [WP_093661382_1]

10. Ribulose 5-phosphate 3-epimerase, EC 5.1.3.1
   D-Ribulose 5-phosphate <=> D-Xylulose 5-phosphate  (cytosol)
   Genes: rpe [WP_093658246_1]

11. Ribose-5-phosphate isomerase, EC 5.3.1.6
   Alpha-D-Ribose 5-phosphate <=> D-Ribulose 5-phosphate  (cytosol)
   Genes: BLT82_RS12455 [WP_093653996_1] or BLT82_RS15110 [WP_093654953_1]

Genes: eda, BLT82_RS06175, zwf, gnd, gndA, pgl, BLT82_RS14070, rpe, BLT82_RS12455, BLT82_RS15110, tal, tkt, BLT82_RS26340

Subsystem: Pentose phosphate pathway